Tricarboxylic acid cycle in Thermocrinis minervae

Class: Carbohydrate metabolism. Proteins placed by automatic annotation (unreviewed entries).

Sub-pathway: isocitrate from oxaloacetate
Step 2 of 2: aconitate hydratase (EC 4.2.1.3). Genes: SAMN05444391_1485 (A0A1M6TJ41)
  citrate = D-threo-isocitrate [RHEA:10336]

Sub-pathway: succinate from succinyl-CoA (ligase route)
Step 1 of 1: succinate--CoA ligase (ADP-forming) (EC 6.2.1.5); succinate--CoA ligase (GDP-forming) (EC 6.2.1.4). Genes: sucC (SAMN05444391_0686, A0A1M6RKK9), sucD (SAMN05444391_0685, A0A1M6RKL1)
  succinate + ATP + CoA = succinyl-CoA + ADP + phosphate [RHEA:17661]
  GTP + succinate + CoA = succinyl-CoA + GDP + phosphate [RHEA:22120]

Not placed at a step:
Other members. Genes: SAMN05444391_0213 (A0A1M6QF17)
